A KEGG organism pathway
Organism: Francisella salimarina (Prokaryotes > Bacteria > other Gammaproteobacteria > Francisella)
Derived from the reference map by orthology, which does not show that the pathway is active here.

Genes
htpG (KQR59_01280): molecular chaperone HtpG [K04079]
KQR59_01415: tRNA-Met [K14230]
KQR59_07680: tRNA-Ile [K14230]
KQR59_08730: tRNA-Met [K14230]
dnaK (KQR59_06575): molecular chaperone DnaK [K04043]
groL (KQR59_07995): chaperonin GroEL [K04077; EC 5.6.1.7]

Name of this pathway: Integrated stress response (ISR) signaling pathway - Francisella salimarina
KEGG pathway fsr04156
Class: Cellular Processes > Cell growth and death
